# Atropine M1/3/5 Muscarinic Poisoning Action Pathway (SMP0125413, PW126961)

Organism: Homo sapiens
Category: Metabolite Pathway / Drug Action

## Summary
Atropine is a muscarinic agents used to treat poisoning by muscarinic agents such as organophosphates and other muscarinic drugs. Organophosphates are insecticides used on many crops, and are also poisonous to mammals. Organophosphate inhibits acetylcholinesterase which prevents the breakdown of acetylcholine. This leads to a high concentration of acetylcholine which continuously activates muscarinic acetylcholine receptors, causing muscle contractions.The high concentration of acetylecholine from organophosphate poison causes contraction of skeletal, smooth, and cardiac muscles throughout the body which causes defecation/diaphoresis, urination, miosis, bronchospasms/bronchorrhea, emesis, lacrimation, and salivation, remembered by the mnemonic DUMBELS.The poison can also cause anxiety, confusion, drowsiness, emotional lability, seizures, hallucinations, headaches, insomnia, memory loss, and circulatory or respiratory depression. Atropine antagonizes muscarinic acetylcholine receptors M1-M5 in order to counteract the high concentration of acetylcholine causes by muscarinic poisons. These receptors are coupled to the Gq cascade which is being prevented by Ipratropium. The inhibition of the Gq cascade prevents the acitvation of phospholipase C, which would convert Phosphatidylinositol (3,4,5)-trisphosphate to inositol (3,4,5)-trisphosphate (IP3) and diacylglycerol (DAG). IP3 would then activate IP3 receptors on the sarcoplasmic reticulum leading to the release of stored calcium into the cytosol. the muscarinic acetylcholine receptors being inhibited prevents calcium from entering the cell which means calcium does not readily bind to calmodulin, and calmodulin isn't present to activate myosin light chain kinase. Since myosine light chain kinase is not activated, Serine/threonine-protein phosphatase continues to dephosphorylate myosin LC-P, and more cannot be synthesized so myosin remains unbound from actin causing muscle relaxation. This relaxation prevents the muscles from seizing due to organophosphates or another muscarinic drug. Atropine can be administered in a variety of ways, including intravenous injection, oral tablet, opthamalic solution, and intramuscular injections.

## Proteins
Inositol 1,4,5-trisphosphate receptor type 1 (ITPR1, Q14643); Protein kinase C alpha type (PRKCA, P17252); Voltage-dependent P/Q-type calcium channel subunit alpha-1A (CACNA1A, O00555); Voltage-dependent L-type calcium channel subunit beta-1 (CACNB1, Q02641); Voltage-dependent calcium channel subunit alpha-2/delta-2 (CACNA2D2, Q9NY47); Myosin light chain kinase, smooth muscle (MYLK, Q15746); Muscarinic acetylcholine receptor M3 (CHRM3, P20309); Acetylcholinesterase (ACHE, P22303); Myosin light chain 3 (MYL3, P08590); Vesicular acetylcholine transporter (SLC18A3, Q16572); Calmodulin-1 (CALM1, P0DP23); Choline O-acetyltransferase (CHAT, P28329); Phospholipase; Calmodulin; Kinase

## Genes in the diagram
GNAQ, PLCB1, PPP1CB

## Compounds and other labels in the diagram
Acetic acid; Acetylcholine ; Atropine; Calcium; Choline; diacylglycerol; Inhibition; Inositol 1,4,5-trisphosphate; Magnesium; Manganese; Phosphatidylinositol 4,5-bisphosphate; Protein; Water

## Reactions among these elements
1. Acetylcholine  => Choline; enzyme: Acetylcholinesterase (ACHE), Choline O-acetyltransferase (CHAT)

## References
PMID 29261901, PMID 29126136, PMID 6385987, PMID 7925473, PMID 12508121, PMID 3417683, PMID 3357795, PMID 2789520, PMID 11118617, PMID 10760467, PMID 9628581, PMID 10198165, PMID 857574